A KEGG organism pathway
Organism: Bubalus bubalis (water buffalo) (Eukaryotes > Animals > Mammals > Artiodactyla)
Derived from the reference map by orthology, which does not show that the pathway is active here.

Reactions:
L-Selenocysteine => L-Alanine + Hydrogen selenide. L-Selenocysteine + Reduced acceptor <=> Hydrogen selenide + L-Alanine + Acceptor (R03599, EC 4.4.1.16). Catalysed by selenocysteine lyase: SCLY (102404476).
Hydrogen selenide => Selenophosphoric acid. ATP + Hydrogen selenide + H2O <=> AMP + Selenophosphoric acid + Orthophosphate (R03595, EC 2.7.9.3). Catalysed by selenide, water dikinase: SEPHS1 (102396705), SEPHS2 (102413205).
O-Phosphoseryl-tRNA(Sec) + Selenophosphoric acid => L-Selenocysteinyl-tRNA(Sec). O-Phosphoseryl-tRNA(Sec) + Selenophosphoric acid + H2O <=> L-Selenocysteinyl-tRNA(Sec) + 2 Orthophosphate (R08224, EC 2.9.1.2). Catalysed by O-phospho-L-seryl-tRNASec:L-selenocysteinyl-tRNA synthase: SEPSECS (102414475).
Dimethyl selenide <=> Trimethylselenonium. S-Adenosyl-L-methionine + Dimethyl selenide <=> S-Adenosyl-L-homocysteine + Trimethylselenonium (R09370, EC 2.1.1.96). Catalysed by methyltransferase: INMT (102411712).
Selenate => Adenylyl selenate. ATP + Selenate <=> Diphosphate + Adenylyl selenate (R04929, EC 2.7.7.4). Catalysed by 3'-phosphoadenosine 5'-phosphosulfate synthase: PAPSS1 (102413269), PAPSS2 (102404265).
Se-Methyl-L-selenocysteine => Methaneselenol. Se-Methyl-L-selenocysteine + H2O <=> Pyruvate + Ammonia + Methaneselenol (R09366, EC 4.4.1.1, 4.4.1.13). Catalysed by kynurenine---oxoglutarate transaminase / cysteine-S-conjugate beta-lyase / glutamine---phenylpyruvate transaminase: KYAT1 (102400140), KYAT3 (102391958); cystathionine gamma-lyase: CTH (102397937).
Se-Methyl-L-selenocysteine => Methylselenopyruvate. Se-Methyl-L-selenocysteine + 4-Methylthio-2-oxobutanoic acid <=> Methylselenopyruvate + L-Methionine (R09373, EC 2.6.1.-). Catalysed by kynurenine---oxoglutarate transaminase / cysteine-S-conjugate beta-lyase / glutamine---phenylpyruvate transaminase: KYAT1, KYAT3.
L-Selenocystathionine => Selenohomocysteine. L-Selenocystathionine + H2O <=> Selenohomocysteine + Ammonia + Pyruvate (R04941, EC 4.4.1.13). Catalysed by kynurenine---oxoglutarate transaminase / cysteine-S-conjugate beta-lyase / glutamine---phenylpyruvate transaminase: KYAT1, KYAT3.
Selenohomocysteine => L-Selenomethionine. Selenohomocysteine + 5-Methyltetrahydropteroyltri-L-glutamate <=> L-Selenomethionine + Tetrahydropteroyltri-L-glutamate (R09365, EC 2.1.1.13). Catalysed by 5-methyltetrahydrofolate--homocysteine methyltransferase: MTR (102408602).
L-Selenomethionine => Methaneselenol. L-Selenomethionine + H2O <=> Methaneselenol + Ammonia + 2-Oxobutanoate (R04770, EC 4.4.1.1). Catalysed by cystathionine gamma-lyase: CTH.
L-Selenomethionine => Selenomethionyl-tRNA(Met). ATP + L-Selenomethionine + tRNA(Met) <=> AMP + Diphosphate + Selenomethionyl-tRNA(Met) (R04773, EC 6.1.1.10). Catalysed by methionyl-tRNA synthetase: MARS1 (102405385), MARS2 (102407647).
Selenite => Hydrogen selenide. Hydrogen selenide + 3 NADP+ + 3 H2O <=> Selenite + 3 NADPH + 5 H+ (R03596, EC 1.8.1.9). Catalysed by thioredoxin reductase (NADPH): TXNRD2 (102402396), TXNRD1 (102402136), TXNRD3 (102412257).
L-Seryl-tRNA(Sec) => O-Phosphoseryl-tRNA(Sec). L-Seryl-tRNA(Sec) + ATP <=> O-Phosphoseryl-tRNA(Sec) + ADP (R08223, EC 2.7.1.164). Catalysed by O-phosphoseryl-tRNA(Sec) kinase: PSTK (102398808).
Methylselenic acid => Methaneselenol. 2 NADPH + 2 H+ + Methylselenic acid <=> 2 NADP+ + 2 H2O + Methaneselenol (R09372, EC 1.8.1.9). Catalysed by thioredoxin reductase (NADPH): TXNRD2, TXNRD1, TXNRD3.

Compounds on the reference map, across all species:
Protein; L-Alanine; Hydrogen selenide; Dimethyl selenide; Selenophosphoric acid; L-Selenomethionine; Selenomethionyl-tRNA(Met); Selenite; Adenylyl selenate; L-Selenocysteine; Se-Methyl-L-selenocysteine; Se-Methylselenomethionine; gamma-Glutamyl-Se-methylselenocysteine; Selenate; Selenohomocysteine; L-Selenocystathionine; Methaneselenol; L-Seryl-tRNA(Sec); L-Selenocysteinyl-tRNA(Sec); O-Phosphoseryl-tRNA(Sec); Selenodiglutathione; Glutathioselenol; Trimethylselenonium; 1-Methylseleno-N-acetyl-D-galactosamine; Methylselenic acid; Methylselenopyruvate; Methylselenocysteine Se-oxide

Name of this pathway: Selenocompound metabolism - Bubalus bubalis (water buffalo)
KEGG pathway bbub00450
Class: Metabolism > Metabolism of other amino acids
